Tetrahydrofolate biosynthesis in Oncorhynchus tshawytscha

Class: Cofactor biosynthesis. Proteins placed by automatic annotation (unreviewed entries).

Sub-pathway: 5,6,7,8-tetrahydrofolate from 7,8-dihydrofolate
Step 1 of 1: dihydrofolate reductase (EC 1.5.1.3). Genes: zgc:153031 (A0A8C8DDE2)
  (6S)-5,6,7,8-tetrahydrofolate + NADP(+) = 7,8-dihydrofolate + NADPH + H(+) [RHEA:15009]
